One subsystem of EMBL GEMs Pasteurella multocida ATCC 43137, a genome-scale metabolic model of Pasteurella multocida ATCC 43137: 15 reactions and 13 genes.
The model file names no subsystems; reactions are grouped by the subsystem or pathway that their identifiers have in BiGG, VMH, KEGG or MetaCyc, so a group may be only a fragment of its pathway.

reaction | equation | compartment | EC | gene rule | PMID
Acetolactate synthase | H+ + 2 Pyruvate => (S)-2-Acetolactate + CO2 | cytosol | 2.2.1.6 | (ilvN [WP_005716871_1] and A6J57_RS08325 [WP_005722680_1]) or (ilvM [WP_005718478_1] and WP_015702612.1) | -
Ketol-acid reductoisomerase (2,3-dihydroxy-3-methylbutanoate) | (R)-2,3-Dihydroxy-3-methylbutanoate + NADP+ <=> (S)-2-Acetolactate + H+ + NADPH | cytosol | 1.1.1.86 | WP_015702633.1 | -
Dihydroxy-acid dehydratase (2,3-dihydroxy-3-methylbutanoate) | (R)-2,3-Dihydroxy-3-methylbutanoate => 3-Methyl-2-oxobutanoate + H2O | cytosol | 4.2.1.9 | WP_015702611.1 | -
2-isopropylmalate synthase | 3-Methyl-2-oxobutanoate + Acetyl-CoA + H2O => 3-Carboxy-3-hydroxy-4-methylpentanoate + CoA + H+ | cytosol | 2.3.3.13 | leuA [WP_005755657_1] | -
2-isopropylmalate hydratase | 2-Isopropylmaleate + H2O <=> 3-Carboxy-3-hydroxy-4-methylpentanoate | cytosol | 4.2.1.33 | WP_014326370.1 and WP_014326372.1 | -
Valine transaminase | 2-Oxoglutarate + L-Valine <=> 3-Methyl-2-oxobutanoate + L-Glutamate | cytosol | 2.6.1.6 | A6J57_RS10295 [WP_005751429_1] | -
Isoleucine transaminase | 2-Oxoglutarate + L-Isoleucine <=> (S)-3-Methyl-2-oxopentanoate + L-Glutamate | cytosol | 2.6.1.42 | A6J57_RS10295 [WP_005751429_1] | -
Leucine transaminase | 2-Oxoglutarate + L-Leucine <=> 4-Methyl-2-oxopentanoate + L-Glutamate | cytosol | 2.6.1.67 | A6J57_RS10295 [WP_005751429_1] | -
3-isopropylmalate dehydrogenase | 3-Carboxy-2-hydroxy-4-methylpentanoate + NAD+ => 3-Carboxy-4-methyl-2-oxopentanoate + H+ + NADH | cytosol | 1.1.1.85 | WP_014326369.1 | -
2-Oxo-4-methyl-3-carboxypentanoate decarboxylation | 3-Carboxy-4-methyl-2-oxopentanoate + H+ => 4-Methyl-2-oxopentanoate + CO2 | cytosol | 1.1.1.85 | WP_014326369.1 (can also be spontaneous) | -
3-isopropylmalate dehydratase | 3-Carboxy-2-hydroxy-4-methylpentanoate <=> 2-Isopropylmaleate + H2O | cytosol | 4.2.1.33 | WP_014326370.1 and WP_014326372.1 | -
L-threonine deaminase | L-Threonine => 2-Oxobutanoate + Ammonium | cytosol | 4.3.1.19 | WP_005718461.1 or WP_014326328.1 | -
2-aceto-2-hydroxybutanoate synthase | 2-Oxobutanoate + H+ + Pyruvate => (S)-2-Aceto-2-hydroxybutanoate + CO2 | cytosol | 2.2.1.6 | (ilvN [WP_005716871_1] and A6J57_RS08325 [WP_005722680_1]) or (ilvM [WP_005718478_1] and WP_015702612.1) | -
Ketol-acid reductoisomerase (2-Acetolactate) | (S)-2-Aceto-2-hydroxybutanoate + H+ + NADPH <=> (R)-2,3-Dihydroxy-3-methylpentanoate + NADP+ | cytosol | 1.1.1.86 | WP_015702633.1 | -
Dihydroxy-acid dehydratase (2,3-dihydroxy-3-methylpentanoate) | (R)-2,3-Dihydroxy-3-methylpentanoate => (S)-3-Methyl-2-oxopentanoate + H2O | cytosol | 4.2.1.9 | WP_015702611.1 | -

Subsystem: Valine, leucine, and isoleucine metabolism